Nucleotide Salvage Pathway in Catenovulum maritimum Q1
Subsystem of EMBL GEMs Catenovulum maritimum Q1, a genome-scale metabolic model of Catenovulum maritimum Q1. It holds 86 reactions and 58 genes.
The model file names no subsystems; reactions are grouped by the subsystem or pathway that their identifiers have in BiGG, VMH, KEGG or MetaCyc, so a group may be only a fragment of its pathway.

reaction | equation | compartment | EC | gene rule | PMID
Adenine deaminase | Adenine + H+ + H2O => Hypoxanthine + Ammonium | cytosol | 3.5.4.2 | WP_048688089.1 | -
Hypoxanthine dehydrogenase | H2O + Hypoxanthine + NAD+ => H+ + NADH + Xanthine | cytosol | 1.17.1.4 | WP_048688061.1 or (WP_048688067.1 and WP_048689129.1) | -
Xanthine dehydrogenase | H2O + NAD+ + Xanthine => H+ + NADH + Urate | cytosol | 1.17.1.4 | WP_048688061.1 or (WP_048688067.1 and WP_048689129.1) | -
Xanthine phosphoribosyltransferase | 5-Phospho-alpha-D-ribose 1-diphosphate + Xanthine => Diphosphate + Xanthosine 5'-phosphate | cytosol | 2.4.2.8 | WP_048692114.1 | -
5'-nucleotidase (XMP) | H2O + Xanthosine 5'-phosphate => Phosphate + Xanthosine | cytosol | 3.1.3.5 | WP_048691617.1 | -
Hypoxanthine phosphoribosyltransferase (Hypoxanthine) | Hypoxanthine + 5-Phospho-alpha-D-ribose 1-diphosphate => IMP + Diphosphate | cytosol | 2.4.2.8 | WP_048692114.1 | -
5'-nucleotidase (IMP) | H2O + IMP => Inosine + Phosphate | cytosol | 3.1.3.5 | WP_048691617.1 | -
Insosine kinase | ATP + Inosine => ADP + H+ + IMP | cytosol | 2.7.1.73 | - | -
Purine-nucleoside phosphorylase (Deoxyinosine) | Deoxyinosine + Phosphate <=> 2-Deoxy-D-ribose 1-phosphate + Hypoxanthine | cytosol | 2.4.2.4 | - | -
Adenylate kinase | AMP + ATP <=> 2 ADP | cytosol | 2.7.4.3 | WP_048692732.1 | -
Adentylate kinase (GTP) | AMP + GTP <=> ADP + GDP | cytosol | 2.7.4.4 | WP_048692732.1 | -
Adenylate cyclase | ATP => CAMP + Diphosphate | cytosol | 4.6.1.1 | WP_048688619.1 or WP_048690844.1 | -
3',5'-cyclic-nucleotide phosphodiesterase | CAMP + H2O => AMP + H+ | cytosol | 3.1.4.53 | WP_048690657.1 or WP_048690659.1 or WP_048691328.1 | -
ADPribose diphosphatase | ADPribose + H2O => AMP + 2 H+ + Alpha-D-Ribose 5-phosphate | cytosol | 3.6.1.13 | WP_048689689.1 or WP_048690280.1 or WP_048692070.1 or WP_048694349.1 or WP_048694533.1 or WP_048695471.1 | -
Adenine phosphoribosyltransferase | Adenine + 5-Phospho-alpha-D-ribose 1-diphosphate => AMP + Diphosphate | cytosol | 2.4.2.8 | WP_048691033.1 | -
Ap4A synthetase | 2 ATP + H+ => P1,P4-Bis(5'-adenosyl) tetraphosphate + Diphosphate | cytosol | 2.7.7 | WP_048692322.1 | -
Ap4A hydrolase | P1,P4-Bis(5'-adenosyl) tetraphosphate + H2O => 2 ADP + 2 H+ | cytosol | 3.6.1.41 | WP_048690268.1 | -
ATP amine hydrolysis (spontaneous) | ATP + H+ + H2O => ITP + Ammonium | cytosol | 3.5.4.18 | none (spontaneous) | -
Adentylate kinase (ITP) | AMP + ITP <=> ADP + IDP | cytosol | - | WP_048692732.1 | -
Nucleoside-triphosphatase (ITP) | H2O + ITP => H+ + IDP + Phosphate | cytosol | 3.6.1.5 | WP_048694913.1 | -
Nucleoside triphosphate pyrophosphorylase (itp) | H2O + ITP => H+ + IMP + Diphosphate | cytosol | 3.6.1.8 | WP_048691104.1 | -
Cytidylate kinase (CMP) | ATP + CMP <=> ADP + CDP | cytosol | 2.7.4.25 | WP_048689444.1 | -
Nucleoside-diphosphate kinase (ATP:CDP) | ATP + CDP <=> ADP + CTP | cytosol | 2.7.4.6 | WP_048692732.1 or WP_048693295.1 | -
Nucleoside-triphosphatase (CTP) | CTP + H2O => CDP + H+ + Phosphate | cytosol | 3.6.1.5 | WP_048694913.1 | -
Ribonucleoside-diphosphate reductase (CDP) | CDP + Reduced thioredoxin => DCDP + H2O + Oxidized thioredoxin | cytosol | 1.17.4.1 | WP_048690249.1 or (WP_048689461.1 and WP_048689465.1) or (WP_048689461.1 and WP_048689465.1 and WP_048690249.1) | -
Cytidylate kinase (dCMP) | ATP + DCMP <=> ADP + DCDP | cytosol | 2.7.4.25 | WP_048689444.1 | -
Nucleoside-diphosphate kinase (ATP:dCDP) | ATP + DCDP <=> ADP + DCTP | cytosol | 2.7.4.6 | WP_048692732.1 or WP_048693295.1 | -
DCTP deaminase | DCTP + H+ + H2O => DUTP + Ammonium | cytosol | 3.5.4.13 | WP_048694569.1 | -
Nucleoside-diphosphate kinase (ATP:dUDP) | ATP + DUDP <=> ADP + DUTP | cytosol | 2.7.4.6 | WP_048692732.1 or WP_048693295.1 | -
Nucleoside triphosphate pyrophosphorylase (dctp) | DCTP + H2O => DCMP + H+ + Diphosphate | cytosol | 3.6.1.65 | WP_048690351.1 | -
5'-nucleotidase (dCMP) | DCMP + H2O => Deoxycytidine + Phosphate | cytosol | 3.1.3.89 | WP_048691617.1 or WP_048692292.1 | -
Nucleoside triphosphate pyrophosphorylase (ctp) | CTP + H2O => CMP + H+ + Diphosphate | cytosol | 3.6.1.8 | WP_048690351.1 | -
Ribonucleoside triphosphate reductase  CTP | CTP + Reduced thioredoxin => DCTP + H2O + Oxidized thioredoxin | cytosol | 1.17.4.2 | WP_048690275.1 | -
Diguanylate cyclase | 2 GTP => 2 Diphosphate + Cyclic diguanosine monophosphate | cytosol | - | WP_048688147.1 or WP_048689272.1 or WP_048691430.1 or WP_048691432.1 or WP_048692007.1 or WP_048692466.1 or WP_048692681.1 or WP_048694297.1 or WP_048694601.1 or WP_048694605.1 or WP_048695240.1 or WP_048695430.1 or WP_048695612.1 or WP_048695649.1 or WP_078061841.1 or WP_078061843.1 | -
GTP amine hydrolysis (spontaneous) | GTP + H+ + H2O => Ammonium + XTP | cytosol | - | none (spontaneous) | -
Nucleoside triphosphate pyrophosphorylase (xtp) | H2O + XTP => H+ + Diphosphate + Xanthosine 5'-phosphate | cytosol | 3.6.1.66 | WP_048691104.1 | -
Guanylate cyclase | GTP => 3',5'-Cyclic GMP + Diphosphate | cytosol | 4.6.1.2 | WP_048688619.1 or WP_048690844.1 | -
3',5'-cyclic-nucleotide phosphodiesterase | 3',5'-Cyclic GMP + H2O => GMP + H+ | cytosol | 3.1.4.35 | WP_048690657.1 or WP_048690659.1 | -
Guanylate kinase (GMP:ATP) | ATP + GMP <=> ADP + GDP | cytosol | 2.7.4.8 | WP_048690193.1 | -
5'-nucleotidase (GMP) | GMP + H2O => Guanosine + Phosphate | cytosol | 3.1.3.5 | WP_048691617.1 | -
Guanosine kinase | ATP + Guanosine => ADP + GMP + H+ | cytosol | 2.7.1.73 | - | -
Purine-nucleoside phosphorylase (Guanosine) | Guanosine + Phosphate <=> Guanine + Alpha-D-Ribose 1-phosphate | cytosol | 2.4.2.15 | - | -
Guanine phosphoribosyltransferase | Guanine + 5-Phospho-alpha-D-ribose 1-diphosphate => GMP + Diphosphate | cytosol | 2.4.2.8 | WP_048692114.1 | -
Linear diguanylate phosphodiesterase | H2O + 5-Phosphoguanylyl(3->5)guanosine => 2 GMP + H+ | cytosol | - | - | -
Malonic semialdehyde reductase | H+ + Malonate semialdehyde + NADPH => 3-Hydroxypropanoate + NADP+ | cytosol | 1.1.1.298 | WP_048693619.1 | -
Nucleoside-diphosphate kinase (ATP:GDP) | ATP + GDP <=> ADP + GTP | cytosol | 2.7.4.6 | WP_048692732.1 or WP_048693295.1 | -
Nucleoside-diphosphate kinase (ATP:UDP) | ATP + UDP <=> ADP + UTP | cytosol | 2.7.4.6 | WP_048692732.1 or WP_048693295.1 | -
Nucleoside triphosphate pyrophosphorylase (utp) | H2O + UTP => H+ + Diphosphate + UMP | cytosol | 3.6.1.8 | WP_048690351.1 | -
5'-nucleotidase (UMP) | H2O + UMP => Phosphate + Uridine | cytosol | 3.1.3.5 | WP_048691617.1 | -
Uridine kinase (GTP:Uridine) | GTP + Uridine => GDP + H+ + UMP | cytosol | 2.7.1.48 | - | -
UMP kinase | ATP + UMP <=> ADP + UDP | cytosol | 2.7.4.4 | WP_048689444.1 or WP_048691715.1 | -
Ribonucleoside triphosphate reductase  UTP | Reduced thioredoxin + UTP => DUTP + H2O + Oxidized thioredoxin | cytosol | 1.17.4.2 | WP_048690275.1 | -
Nicotinate-nucleotide adenylyltransferase | ATP + H+ + Nicotinate D-ribonucleotide <=> Deamino-NAD+ + Diphosphate | cytosol | 2.7.7.18 | WP_078061846.1 | -
5'-nucleotidase (CMP) | CMP + H2O => Cytidine + Phosphate | cytosol | 3.1.3.91 | WP_048691617.1 | -
5'-nucleotidase (AMP) | AMP + H2O => Adenosine + Phosphate | cytosol | 3.1.3.5 | WP_048691617.1 | -
Adenosine kinase | Adenosine + ATP => ADP + AMP + H+ | cytosol | 2.7.1.74 | WP_048691647.1 or WP_048692732.1 | -
Nucleoside-triphosphatase (GTP) | GTP + H2O => GDP + H+ + Phosphate | cytosol | 3.6.5.6 | WP_048694913.1 | -
Nucleoside triphosphate pyrophosphorylase (gtp) | GTP + H2O => GMP + H+ + Diphosphate | cytosol | 3.6.1.8 | WP_048690351.1 or WP_048695598.1 | -
Nucleoside triphosphate pyrophosphorylase (atp) | ATP + H2O => AMP + H+ + Diphosphate | cytosol | 3.6.1.8 | WP_048690351.1 | -
Nucleoside triphosphate tripolyhydrolase | GTP + H2O => Guanosine + Inorganic triphosphate | cytosol | - | WP_048690088.1 | -
Ribonucleoside-diphosphate reductase (ADP) | ADP + Reduced thioredoxin => DADP + H2O + Oxidized thioredoxin | cytosol | 1.17.4.1 | WP_048690249.1 or (WP_048689461.1 and WP_048689465.1) or (WP_048689461.1 and WP_048689465.1 and WP_048690249.1) | -
Deoxyadenylate kinase | ATP + DAMP <=> ADP + DADP | cytosol | 2.7.4.3 | WP_048689285.1 or WP_048692732.1 | -
Nucleoside-diphosphate kinase (ATP:dADP) | ATP + DADP <=> ADP + DATP | cytosol | 2.7.4.6 | WP_048692732.1 or WP_048693295.1 | -
DATP amine hydrolysis (spontaneous) | DATP + H+ + H2O => DITP + Ammonium | cytosol | - | none (spontaneous) | -
Nucleoside triphosphate pyrophosphorylase (ditp) | DITP + H2O => DIMP + H+ + Diphosphate | cytosol | 3.6.1.66 | WP_048691104.1 | -
5'-nucleotidase (dIMP) | DIMP + H2O => Deoxyinosine + Phosphate | cytosol | - | WP_048691617.1 or WP_048692292.1 | -
Nucleoside triphosphate pyrophosphorylase (datp) | DATP + H2O => DAMP + H+ + Diphosphate | cytosol | 3.6.1.19 | WP_048690351.1 | -
5'-nucleotidase (dAMP) | DAMP + H2O => Deoxyadenosine + Phosphate | cytosol | 3.1.3.89 | WP_048691617.1 or WP_048692292.1 | -
Ribonucleoside-diphosphate reductase (GDP) | GDP + Reduced thioredoxin => DGDP + H2O + Oxidized thioredoxin | cytosol | 1.17.4.1 | WP_048690249.1 or (WP_048689461.1 and WP_048689465.1) or (WP_048689461.1 and WP_048689465.1 and WP_048690249.1) | -
Deoxyguanylate kinase (dGMP:ATP) | ATP + DGMP <=> ADP + DGDP | cytosol | 2.7.4.8 | WP_048690193.1 | -
Nucleoside-diphosphate kinase (ATP:dGDP) | ATP + DGDP <=> ADP + DGTP | cytosol | 2.7.4.6 | WP_048692732.1 or WP_048693295.1 | -
Nucleoside triphosphate pyrophosphorylase (dgtp) | DGTP + H2O => DGMP + H+ + Diphosphate | cytosol | 3.6.1.19 | WP_048690351.1 or WP_048695598.1 | -
5'-nucleotidase (dGMP) | DGMP + H2O => Deoxyguanosine + Phosphate | cytosol | 3.1.3.89 | WP_048691617.1 or WP_048692292.1 | -
Nucleoside triphosphate tripolyhydrolase | DGTP + H2O => Deoxyguanosine + Inorganic triphosphate | cytosol | 3.1.5.1 | WP_048690088.1 | -
Ribonucleoside-diphosphate reductase (UDP) | Reduced thioredoxin + UDP => DUDP + H2O + Oxidized thioredoxin | cytosol | 1.17.4.1 | WP_048690249.1 or (WP_048689461.1 and WP_048689465.1) or (WP_048689461.1 and WP_048689465.1 and WP_048690249.1) | -
Uridylate kinase (dUMP) | ATP + DUMP <=> ADP + DUDP | cytosol | 2.7.4.9 | WP_048691715.1 | -
Ribonucleoside triphosphate reductase  ATP | ATP + Reduced thioredoxin => DATP + H2O + Oxidized thioredoxin | cytosol | 1.17.4.2 | WP_048690275.1 | -
Ribonucleoside triphosphate reductase  GTP | GTP + Reduced thioredoxin => DGTP + H2O + Oxidized thioredoxin | cytosol | 1.17.4.2 | WP_048690275.1 | -
DTMP kinase | ATP + DTMP <=> ADP + DTDP | cytosol | 2.7.4.9 | WP_048693276.1 | -
Nucleoside-diphosphate kinase (ATP:dTDP) | ATP + DTDP <=> ADP + DTTP | cytosol | 2.7.4.6 | WP_048692732.1 or WP_048693295.1 | -
Nucleoside triphosphate pyrophosphorylase (dttp) | DTTP + H2O => DTMP + H+ + Diphosphate | cytosol | 3.6.1.19 | WP_048690351.1 | -
5'-nucleotidase (dTMP) | DTMP + H2O => Phosphate + Thymidine | cytosol | 3.1.3.89 | WP_048691617.1 or WP_048692292.1 | -
Thymidine kinase (ATP:thymidine) | ATP + Thymidine => ADP + DTMP + H+ | cytosol | 2.7.1.21 | - | -
Deoxyuridine kinase (ATP:Deoxyuridine) | ATP + Deoxyuridine => ADP + DUMP + H+ | cytosol | 2.7.1.21 | - | -
5'-nucleotidase (dUMP) | DUMP + H2O => Deoxyuridine + Phosphate | cytosol | 3.1.3.89 | WP_048691617.1 or WP_048692292.1 | -
Thymidylate synthase | DUMP + 5,10-Methylenetetrahydrofolate => 7,8-Dihydrofolate + DTMP | cytosol | 2.1.1.45 | WP_048694113.1 | -